# Cellular respiration > oxidative phosphorylation > cytochrome c oxidase complex > accessory assembly components > component COX17

Organism: Eucalyptus grandis
Source: MapMan bin assignment (PLAZA 5.0)

Genes assigned to this bin (1):
- LOC120294896 (cytochrome c oxidase copper chaperone 2-like)

Identifier: 2.4.5.2.5
Parent bin: Cellular respiration > oxidative phosphorylation > cytochrome c oxidase complex > accessory assembly components
